Threonine biosynthesis in Cardiobacterium hominis NCTC10426

Genome GCF_900637305.1 (Gammaproteobacteria); 1 of 3 orthologous groups present.

- ThrC, Threonine synthase (COG0498; EC 4.2.3.1): EL199_RS09400 (WP_004141960.1, 474 aa)
  O-phospho-L-homoserine + H2O = L-threonine + phosphate
Not found in this genome: ThrB (COG0083), SrkA (COG2334)
